One subsystem of EMBL GEMs Streptomyces albireticuli SMD11, a genome-scale metabolic model of Streptomyces albireticuli SMD11: 5 reactions and 1 gene.
The model file names no subsystems; reactions are grouped by the subsystem or pathway that their identifiers have in BiGG, VMH, KEGG or MetaCyc, so a group may be only a fragment of its pathway.

- H2O + 3'-AMP → Adenosine + Phosphate in the cytosol. 3  nucleotidase  3  AMP (EC 3.1.3.6), encoded by WP_087928558.1.
- H2O + 3'-UMP → Phosphate + Uridine in the cytosol. 3  nucleotidase  3  UMP (EC 3.1.3.6), encoded by WP_087928558.1.
- H2O + 3'-cmp → Cytidine + Phosphate in the cytosol. 3  nucleotidase  3  cMP (EC 3.1.3.6), encoded by WP_087928558.1.
- H2O + 3'-GMP → Guanosine + Phosphate in the cytosol. 3  nucleotidase  guanosine 3  phosphate (EC 3.1.3.6), encoded by WP_087928558.1.
- 2 H2O + O2 + Urate → Allantoin + CO2 + Hydrogen peroxide in the cytosol. Uricase (EC 1.7.3.3), no gene assigned.

Subsystem: Nucleotides and nucleic acids